# Amino sugar and nucleotide sugar metabolism - Oppia nitens
KEGG pathway ont00520
Organism: Oppia nitens (Eukaryotes > Animals > other Arthropods > Chelicerates)
The steps and any description are KEGG's general ones. This genome's genes are matched to them by orthology.
Only part of this genome's gene assignments is listed here.
Class: Metabolism > Glycan biosynthesis and metabolism

Reactions:
  alpha-D-Glucose 6-phosphate <=> D-Glucose 1-phosphate. D-Glucose 1-phosphate <=> alpha-D-Glucose 6-phosphate (R00959, EC 5.4.2.2). Catalysed by phosphoglucomutase: Pgm1 (128952424).
